Organism: Arabidopsis thaliana
Source: MapMan bin assignment (Mercator4 X4, Ensembl Plants 39)

Genes assigned to this bin (2):
- eIFiso4G1 (MIF4G domain-containing protein / MA3 domain-containing protein)
- eIFiso4G2 (MIF4G domain-containing protein / MA3 domain-containing protein)

MapMan bin: Protein biosynthesis > translation initiation > mRNA loading > eIF-iso4F unwinding complex > eIF-iso4G component
Identifier: 17.3.2.4.2
Parent bin: Protein biosynthesis > translation initiation > mRNA loading > eIF-iso4F unwinding complex
